Glutathione biosynthesis in Photorhabdus australis subsp. thailandensis

Class: Sulfur metabolism. Proteins placed by automatic annotation (unreviewed entries).

Sub-pathway: glutathione from L-cysteine and L-glutamate
Step 1 of 2: glutamate--cysteine ligase (EC 6.3.2.2). Genes: gshA (Ppb6_03163, A0A1C0U101)
  L-cysteine + L-glutamate + ATP = gamma-L-glutamyl-L-cysteine + ADP + phosphate + H(+) [RHEA:13285]
Step 2 of 2: glutathione synthase (EC 6.3.2.3). Genes: gshB (Ppb6_03211, A0A1C0U140)
  gamma-L-glutamyl-L-cysteine + glycine + ATP = glutathione + ADP + phosphate + H(+) [RHEA:13557]
